PpGpp biosynthesis in Amycolatopsis decaplanina DSM 44594

Class: Purine metabolism. Proteins placed by automatic annotation (unreviewed entries).

Sub-pathway: ppGpp from GTP
Step 1 of 2: GTP diphosphokinase (EC 2.7.6.5). Genes: H074_35669 (M2Y9Q9)
  GTP + ATP = guanosine 3'-diphosphate 5'-triphosphate + AMP [RHEA:22088]
